Lysine biosynthesis in Pyrofollis japonicus YC29

Genome GCF_033097485.1 (Crenarchaeota); 5 of 12 orthologous groups present.

- MetL1, Aspartate kinase (COG0527; EC 2.7.2.4): SBG41_RS08980 (WP_317895205.1, 458 aa)
- Asd, Aspartate-semialdehyde dehydrogenase (COG0136; EC 1.2.1.11): SBG41_RS08975 (WP_317895204.1, 355 aa)
- ARO8, 2-aminoadipate aminotransferase (COG1167; EC 2.6.1.39): SBG41_RS10170 (WP_317895425.1, 429 aa)
- LysX, LysW-2-aminoadipate ligase (COG0189; EC 6.3.2.43): SBG41_RS01190 (WP_317895718.1, 281 aa), SBG41_RS03970 (WP_317896255.1, 278 aa), SBG41_RS07700 (WP_317894967.1, 295 aa)
- Saccharopine reductase, EC 1.5.1.10 (COG1748): SBG41_RS08065 (WP_317895035.1, 373 aa)
Not found in this genome: DapA (COG0329), DapB (COG0289), DapD (COG2171), AbgB (COG1473), DapF (COG0253), LysA (COG0019), Lys2b (COG3320)
